MapMan bin: RNA processing > pre-mRNA splicing > spliceosome assembly and disassembly > Intron-Lariat Spliceosome (ILS) complex > component STIPL
Species: Lupinus albus
Database: MapMan bin assignment (PLAZA 5.0)
Identifier: 16.2.7.3.2
Parent bin: RNA processing > pre-mRNA splicing > spliceosome assembly and disassembly > Intron-Lariat Spliceosome (ILS) complex

Genes assigned to this bin (2):
- Lalb_Chr09g0328871
- Lalb_Chr16g0385381
